Fatty acid degradation - Scedosporium apiospermum
KEGG pathway sapo00071
Organism: Scedosporium apiospermum (Eukaryotes > Fungi > Ascomycetes > Sordariomycetes)
Derived from the reference map by orthology, which does not show that the pathway is active here.
Class: Metabolism > Lipid metabolism

[beta-Oxidation (module M00087, partly present)]
1. Palmitoyl-CoA => trans-Hexadec-2-enoyl-CoA. Palmitoyl-CoA + FAD <=> trans-Hexadec-2-enoyl-CoA + FADH2 (R01279, EC 1.3.8.7). Catalysed by acyl-CoA dehydrogenase: SAPIO_CDS8896.
2. trans-Hexadec-2-enoyl-CoA <=> (S)-3-Hydroxyhexadecanoyl-CoA. (S)-3-Hydroxyhexadecanoyl-CoA <=> trans-Hexadec-2-enoyl-CoA + H2O (R04738, EC 4.2.1.17). Catalysed by enoyl-CoA hydratase: SAPIO_CDS5755.
3. (S)-3-Hydroxyhexadecanoyl-CoA <=> 3-Oxopalmitoyl-CoA. Reaction R04737. No gene is listed for this step.
4. 3-Oxopalmitoyl-CoA <=> Tetradecanoyl-CoA + Acetyl-CoA. Tetradecanoyl-CoA + Acetyl-CoA <=> CoA + 3-Oxopalmitoyl-CoA (R03991, EC 2.3.1.16). Catalysed by acetyl-CoA acyltransferase 1: SAPIO_CDS1549, SAPIO_CDS8093.
5. Tetradecanoyl-CoA => trans-Tetradec-2-enoyl-CoA. Tetradecanoyl-CoA + FAD <=> trans-Tetradec-2-enoyl-CoA + FADH2 (R03990, EC 1.3.8.7). Catalysed by acyl-CoA dehydrogenase: SAPIO_CDS8896.
6. trans-Tetradec-2-enoyl-CoA <=> (S)-3-Hydroxytetradecanoyl-CoA. (S)-3-Hydroxytetradecanoyl-CoA <=> trans-Tetradec-2-enoyl-CoA + H2O (R04740, EC 4.2.1.17). Catalysed by enoyl-CoA hydratase: SAPIO_CDS5755.
7. (S)-3-Hydroxytetradecanoyl-CoA <=> 3-Oxotetradecanoyl-CoA. Reaction R04739. No gene is listed for this step.
8. 3-Oxotetradecanoyl-CoA <=> Lauroyl-CoA + Acetyl-CoA. Lauroyl-CoA + Acetyl-CoA <=> CoA + 3-Oxotetradecanoyl-CoA (R03858, EC 2.3.1.16). Catalysed by acetyl-CoA acyltransferase 1: SAPIO_CDS1549, SAPIO_CDS8093.
9. Lauroyl-CoA => 2-trans-Dodecenoyl-CoA. Lauroyl-CoA + FAD <=> 2-trans-Dodecenoyl-CoA + FADH2 (R03857, EC 1.3.8.7). Catalysed by acyl-CoA dehydrogenase: SAPIO_CDS8896.
10. 2-trans-Dodecenoyl-CoA <=> (S)-3-Hydroxydodecanoyl-CoA. (S)-3-Hydroxydodecanoyl-CoA <=> 2-trans-Dodecenoyl-CoA + H2O (R04170, EC 4.2.1.17). Catalysed by enoyl-CoA hydratase: SAPIO_CDS5755.
11. (S)-3-Hydroxydodecanoyl-CoA <=> 3-Oxododecanoyl-CoA. Reaction R04741. No gene is listed for this step.
12. 3-Oxododecanoyl-CoA <=> Decanoyl-CoA + Acetyl-CoA. Decanoyl-CoA + Acetyl-CoA <=> CoA + 3-Oxododecanoyl-CoA (R04742, EC 2.3.1.16). Catalysed by acetyl-CoA acyltransferase 1: SAPIO_CDS1549, SAPIO_CDS8093.
13. Decanoyl-CoA => trans-Dec-2-enoyl-CoA. Decanoyl-CoA + FAD <=> trans-Dec-2-enoyl-CoA + FADH2 (R04754, EC 1.3.8.7). Catalysed by acyl-CoA dehydrogenase: SAPIO_CDS8896.
14. trans-Dec-2-enoyl-CoA <=> (S)-Hydroxydecanoyl-CoA. (S)-Hydroxydecanoyl-CoA <=> trans-Dec-2-enoyl-CoA + H2O (R04744, EC 4.2.1.17). Catalysed by enoyl-CoA hydratase: SAPIO_CDS5755.
15. (S)-Hydroxydecanoyl-CoA <=> 3-Oxodecanoyl-CoA. Reaction R04743. No gene is listed for this step.
16. 3-Oxodecanoyl-CoA <=> Octanoyl-CoA + Acetyl-CoA. Octanoyl-CoA + Acetyl-CoA <=> CoA + 3-Oxodecanoyl-CoA (R03778, EC 2.3.1.16). Catalysed by acetyl-CoA acyltransferase 1: SAPIO_CDS1549, SAPIO_CDS8093.
17. Octanoyl-CoA => trans-Oct-2-enoyl-CoA. Octanoyl-CoA + FAD <=> trans-Oct-2-enoyl-CoA + FADH2 (R03777, EC 1.3.8.7). Catalysed by acyl-CoA dehydrogenase: SAPIO_CDS8896.
18. trans-Oct-2-enoyl-CoA <=> (S)-3-Hydroxyoctanoyl-CoA. (S)-3-Hydroxyoctanoyl-CoA <=> trans-Oct-2-enoyl-CoA + H2O (R04746, EC 4.2.1.17). Catalysed by enoyl-CoA hydratase: SAPIO_CDS5755.
19. (S)-3-Hydroxyoctanoyl-CoA <=> 3-Oxooctanoyl-CoA. Reaction R04745. No gene is listed for this step.
20. 3-Oxooctanoyl-CoA <=> Hexanoyl-CoA + Acetyl-CoA. Hexanoyl-CoA + Acetyl-CoA <=> CoA + 3-Oxooctanoyl-CoA (R04747, EC 2.3.1.16). Catalysed by acetyl-CoA acyltransferase 1: SAPIO_CDS1549, SAPIO_CDS8093.
21. Hexanoyl-CoA => trans-Hex-2-enoyl-CoA. Hexanoyl-CoA + FAD <=> trans-Hex-2-enoyl-CoA + FADH2 (R04751, EC 1.3.8.5, 1.3.8.7). Catalysed by acyl-CoA dehydrogenase: SAPIO_CDS8896; short-chain 2-methylacyl-CoA dehydrogenase: SAPIO_CDS7574.
22. trans-Hex-2-enoyl-CoA <=> (S)-Hydroxyhexanoyl-CoA. (S)-Hydroxyhexanoyl-CoA <=> trans-Hex-2-enoyl-CoA + H2O (R04749, EC 4.2.1.17). Catalysed by enoyl-CoA hydratase: SAPIO_CDS5755.
23. (S)-Hydroxyhexanoyl-CoA <=> 3-Oxohexanoyl-CoA. Reaction R04748. No gene is listed for this step.
24. 3-Oxohexanoyl-CoA <=> Butanoyl-CoA + Acetyl-CoA. Acetyl-CoA + Butanoyl-CoA <=> CoA + 3-Oxohexanoyl-CoA (R01177, EC 2.3.1.16, 2.3.1.9). Catalysed by acetyl-CoA C-acetyltransferase: SAPIO_CDS5529, SAPIO_CDS7305; acetyl-CoA acyltransferase 1: SAPIO_CDS1549, SAPIO_CDS8093.
25. Butanoyl-CoA => Crotonoyl-CoA. Butanoyl-CoA + FAD <=> FADH2 + Crotonoyl-CoA (R01175, EC 1.3.8.7). Catalysed by acyl-CoA dehydrogenase: SAPIO_CDS8896; short-chain 2-methylacyl-CoA dehydrogenase: SAPIO_CDS7574.
26. Crotonoyl-CoA <=> (S)-3-Hydroxybutanoyl-CoA. (S)-3-Hydroxybutanoyl-CoA <=> Crotonoyl-CoA + H2O (R03026, EC 4.2.1.17). Catalysed by enoyl-CoA hydratase: SAPIO_CDS5755.
27. (S)-3-Hydroxybutanoyl-CoA <=> Acetoacetyl-CoA. Reaction R01975. No gene is listed for this step.
28. Acetoacetyl-CoA <=> Acetyl-CoA. 2 Acetyl-CoA <=> CoA + Acetoacetyl-CoA (R00238, EC 2.3.1.16, 2.3.1.9). Catalysed by acetyl-CoA C-acetyltransferase: SAPIO_CDS5529, SAPIO_CDS7305; acetyl-CoA acyltransferase 1: SAPIO_CDS1549, SAPIO_CDS8093.

[Further reactions]
- Hexadecanoic acid <=> Palmitoyl-CoA. ATP + Hexadecanoic acid + CoA <=> AMP + Palmitoyl-CoA + Diphosphate (R01280, EC 6.2.1.3). Catalysed by long-chain-fatty-acid---CoA ligase: SAPIO_CDS6648, SAPIO_CDS8138.
- Glutaryl-CoA => Crotonoyl-CoA. Glutaryl-CoA + FAD <=> FADH2 + Crotonoyl-CoA + CO2 (R02487, EC 1.3.8.6). Catalysed by glutaryl-CoA dehydrogenase: SAPIO_CDS3815.
- cis,cis-3,6-Dodecadienoyl-CoA <=> trans,cis-Lauro-2,6-dienoyl-CoA (R04756, EC 5.3.3.8). Catalysed by Delta3-Delta2-enoyl-CoA isomerase: SAPIO_CDS7775, SAPIO_CDS7901.
- Primary alcohol <=> Aldehyde. Primary alcohol + NAD+ <=> Aldehyde + NADH + H+ (R00623, EC 1.1.1.1). Catalysed by S-(hydroxymethyl)glutathione dehydrogenase / alcohol dehydrogenase: SAPIO_CDS8626; alcohol dehydrogenase, propanol-preferring: SAPIO_CDS4226, SAPIO_CDS0266, SAPIO_CDS1853, SAPIO_CDS6592, SAPIO_CDS6738, SAPIO_CDS6763.
- Aldehyde <=> Fatty acid. Aldehyde + NAD+ + H2O <=> Fatty acid + NADH + H+ (R00631, EC 1.2.1.3). Catalysed by aldehyde dehydrogenase (NAD+): SAPIO_CDS5016, SAPIO_CDS2331, SAPIO_CDS10584, SAPIO_CDS1865, SAPIO_CDS7761, SAPIO_CDS6636, SAPIO_CDS7956, SAPIO_CDS6761, SAPIO_CDS9267, SAPIO_CDS7977, SAPIO_CDS5782.
- Fatty acid => alpha-Hydroxy fatty acid. [Reduced NADPH---hemoprotein reductase] + Fatty acid + Oxygen <=> alpha-Hydroxy fatty acid + [Oxidized NADPH---hemoprotein reductase] + H2O (R04121, EC 1.14.14.1). Catalysed by cytochrome P450 / NADPH-cytochrome P450 reductase: SAPIO_CDS6472, SAPIO_CDS8019.

[Modules complete in this genome]
- beta-Oxidation, acyl-CoA synthesis (M00086)
